Organism: Saccharum spontaneum
Source: MapMan bin assignment (PLAZA 5.0)

Genes assigned to this bin (1):
- Sspon.06G0028360-1C

MapMan bin: Enzyme classification > EC_5 isomerases > EC_5.5 intramolecular lyase
Identifier: 50.5.5
Parent bin: Enzyme classification > EC_5 isomerases
